Organism: Methanolacinia petrolearia DSM 11571, genome GCF_000147875.1 (Euryarchaeota); 4 of 9 orthologous groups of one pathway present.

- SecY, Preprotein translocase subunit SecY (COG0201): MPET_RS11155 (WP_013330136.1, 477 aa)
- Srp, Signal recognition particle GTPase Srp/Ffh (COG0541): MPET_RS09375 (WP_013329783.1, 441 aa)
- FtsY, Signal recognition particle GTPase FtsY (COG0552): MPET_RS09370 (WP_013329782.1, 361 aa)
- Oxa1, Archaeal membrane insertase Oxa1/YidC (COG1422): MPET_RS11165 (WP_013330138.1, 199 aa)
Not found in this genome: SecA (COG0653), SecB (COG1952), SecE (COG0690), SecG (COG1314), YidC (COG0706)

Pathway or system: Sec pathway.
